Organism: Chlamydomonas reinhardtii
Source: MapMan bin assignment (PLAZA 5.0)

Genes assigned to this bin (1):
- CHLRE_05g234550v5 (uncharacterized protein)

MapMan bin: Carbohydrate metabolism > plastidial glycolysis > fructose-1,6-bisphosphate aldolase
Identifier: 3.12.2
Parent bin: Carbohydrate metabolism > plastidial glycolysis
